# Protein biosynthesis > ribosome biogenesis > rRNA biosynthesis > RNA helicase (ROK1)

Organism: Populus trichocarpa
Source: MapMan bin assignment (PLAZA 5.0)

Genes assigned to this bin (1):
- LOC18108379 (DEAD-box ATP-dependent RNA helicase 57)

Identifier: 17.1.1.6
Parent bin: Protein biosynthesis > ribosome biogenesis > rRNA biosynthesis
